Pathway: Tyrosine metabolism - Bacillus glycinifermentans
KEGG pathway bgy00350
Organism: Bacillus glycinifermentans (Prokaryotes > Bacteria > Bacilli > Bacillus)
Derived from the reference map by orthology, which does not show that the pathway is active here.
Class: Metabolism > Amino acid metabolism

Reactions
L-Tyrosine <=> 3-(4-Hydroxyphenyl)pyruvate. L-Tyrosine + 2-Oxoglutarate <=> 3-(4-Hydroxyphenyl)pyruvate + L-Glutamate (R00734, EC 2.6.1.1, 2.6.1.9). Catalysed by aspartate aminotransferase: aspB (BGLY_2646); histidinol-phosphate aminotransferase: hisC (BGLY_2672).
L-Tyrosine => 3-(4-Hydroxyphenyl)pyruvate. L-Tyrosine + H2O + Oxygen <=> 3-(4-Hydroxyphenyl)pyruvate + Ammonia + Hydrogen peroxide (R00729, EC 1.4.3.2). Catalysed by L-amino-acid oxidase: yobN (BGLY_2226).
3,4-Dihydroxyphenylacetate <=> 2-Hydroxy-5-carboxymethylmuconate semialdehyde. 3,4-Dihydroxyphenylacetate + Oxygen <=> 2-Hydroxy-5-carboxymethylmuconate semialdehyde (R03303, EC 1.13.11.15). Catalysed by 3,4-dihydroxyphenylacetate 2,3-dioxygenase: BGLY_4395.
Tyramine => 4-Hydroxyphenylacetaldehyde. Tyramine + H2O + Oxygen <=> 4-Hydroxyphenylacetaldehyde + Ammonia + Hydrogen peroxide (R02382, EC 1.4.3.4). Catalysed by monoamine oxidase: yobN.
4-Hydroxyphenylacetate => 3,4-Dihydroxyphenylacetate. 4-Hydroxyphenylacetate + Oxygen + NADH + H+ <=> 3,4-Dihydroxyphenylacetate + NAD+ + H2O (R02698, EC 1.14.14.9). Catalysed by 4-hydroxyphenylacetate 3-monooxygenase: BGLY_3123.
Succinate semialdehyde => Succinate. Succinate semialdehyde + NAD+ + H2O <=> Succinate + NADH + H+ (R00713, EC 1.2.1.16). Catalysed by succinate-semialdehyde dehydrogenase / glutarate-semialdehyde dehydrogenase: gabD (BGLY_0489).
Succinate semialdehyde => Succinate. Succinate semialdehyde + NADP+ + H2O <=> Succinate + NADPH + H+ (R00714, EC 1.2.1.16, 1.2.1.79). Catalysed by succinate-semialdehyde dehydrogenase / glutarate-semialdehyde dehydrogenase: gabD.
Dopamine => 3,4-Dihydroxyphenylacetaldehyde. Dopamine + H2O + Oxygen <=> 3,4-Dihydroxyphenylacetaldehyde + Ammonia + Hydrogen peroxide (R04300, EC 1.4.3.4). Catalysed by monoamine oxidase: yobN.
3-Methoxytyramine => 3-Methoxy-4-hydroxyphenylacetaldehyde. 3-Methoxytyramine + H2O + Oxygen <=> 3-Methoxy-4-hydroxyphenylacetaldehyde + Hydrogen peroxide + Ammonia (R04890, EC 1.4.3.4). Catalysed by monoamine oxidase: yobN.
L-Noradrenaline => 3,4-Dihydroxymandelaldehyde. L-Noradrenaline + H2O + Oxygen <=> 3,4-Dihydroxymandelaldehyde + Ammonia + Hydrogen peroxide (R02532, EC 1.4.3.4). Catalysed by monoamine oxidase: yobN.
L-Normetanephrine => 3-Methoxy-4-hydroxyphenylglycolaldehyde. L-Normetanephrine + H2O + Oxygen <=> 3-Methoxy-4-hydroxyphenylglycolaldehyde + Ammonia + Hydrogen peroxide (R04893, EC 1.4.3.4). Catalysed by monoamine oxidase: yobN.
L-Adrenaline => 3,4-Dihydroxymandelaldehyde. L-Adrenaline + H2O + Oxygen <=> 3,4-Dihydroxymandelaldehyde + Methylamine + Hydrogen peroxide (R02919, EC 1.4.3.4). Catalysed by monoamine oxidase: yobN.
L-Metanephrine => 3-Methoxy-4-hydroxyphenylglycolaldehyde. L-Metanephrine + H2O + Oxygen <=> 3-Methoxy-4-hydroxyphenylglycolaldehyde + Hydrogen peroxide + Methylamine (R04894, EC 1.4.3.4). Catalysed by monoamine oxidase: yobN.
3-Hydroxyphenylacetate => 3,4-Dihydroxyphenylacetate. 3-Hydroxyphenylacetate + Oxygen + NADH + H+ <=> 3,4-Dihydroxyphenylacetate + NAD+ + H2O (R03299, EC 1.14.14.9). Catalysed by 4-hydroxyphenylacetate 3-monooxygenase: BGLY_3123.
3,4-Dihydroxyphenylethyleneglycol <=> 3,4-Dihydroxymandelaldehyde. 3,4-Dihydroxyphenylethyleneglycol + NAD+ <=> 3,4-Dihydroxymandelaldehyde + NADH + H+ (R04880, EC 1.1.1.1). Catalysed by S-(hydroxymethyl)glutathione dehydrogenase / alcohol dehydrogenase: adhB (BGLY_4229); acetaldehyde dehydrogenase / alcohol dehydrogenase: BGLY_4675.

Compounds on the reference map, across all species
Pyruvate; Succinate; L-Tyrosine; Fumarate; Phenol; Acetoacetate; Succinate semialdehyde; 3,4-Dihydroxy-L-phenylalanine; Tyramine; Hydroquinone; Homogentisate; L-Noradrenaline; 2,5-Dihydroxybenzoate; 4-Hydroxyphenylacetate; L-Adrenaline; 4-Coumarate; Dopaquinone; 4-Maleylacetoacetate; 3,5-Diiodo-L-tyrosine; 4-Fumarylacetoacetate; 3,4-Dihydroxyphenylacetate; 3-(4-Hydroxyphenyl)pyruvate; Maleic acid; L-Dopachrome; Thyroxine; Rosmarinate; Maleylpyruvate; N-Methyltyramine; Triiodothyronine; 3-Fumarylpyruvate; 3-Iodo-L-tyrosine; 2-Oxohept-3-enedioate; 4-Chlorophenylacetate; Dopamine; 4-Hydroxyphenylacetaldehyde; (R)-3-(4-Hydroxyphenyl)lactate; 3,4-Dihydroxyphenylacetaldehyde; 3-(3,4-Dihydroxyphenyl)pyruvate; 5-Carboxy-2-oxohept-3-enedioate; 5,6-Dihydroxyindole-2-carboxylate; 5-Carboxymethyl-2-hydroxymuconate; 3-Amino-3-(4-hydroxyphenyl)propanoate; 2-Hydroxy-5-carboxymethylmuconate semialdehyde; 4-(L-Alanin-3-yl)-2-hydroxy-cis,cis-muconate 6-semialdehyde; 5-(L-Alanin-3-yl)-2-hydroxy-cis,cis-muconate 6-semialdehyde; 4-Hydroxyphenylacetyl-CoA; 2-Hydroxy-3-(4-hydroxyphenyl)propenoate; 3,4-Dihydroxyphenylethyleneglycol; 3,4-Dihydroxymandelaldehyde; 5,6-Dihydroxyindole; Indole-5,6-quinone; 3,4-Dihydroxymandelate; 3-Methoxy-4-hydroxyphenylacetaldehyde; Homovanillate; 3-Methoxy-4-hydroxyphenylglycolaldehyde; 3-Methoxy-4-hydroxymandelate; Gentisate aldehyde; 3-Methoxytyramine; L-Metanephrine; L-Normetanephrine; 3-Hydroxyphenylacetate; 3-Methoxy-4-hydroxyphenylethyleneglycol; 4-Hydroxyphenylacetylglutamic acid; p-Hydroxyphenylacetylglycine; 2-Hydroxyhepta-2,4-dienedioate; 2-Carboxy-2,3-dihydro-5,6-dihydroxyindole; 4-Hydroxyphenylethanol; Salidroside; Stizolobate; Stizolobinate; Hordenine; 2,4-Dihydroxyhept-2-enedioate; 3,4-Dihydroxyphenylpropanoate; Cysteinyldopa; Phaeomelanin; Eumelanin; 5,6-Indolequinone-2-carboxylic acid; (R)-3-(3,4-Dihydroxyphenyl)lactate

Related pathways
Citrate cycle (TCA cycle); Phenylalanine metabolism; Phenylalanine, tyrosine and tryptophan biosynthesis; Pyruvate metabolism; Dioxin degradation; Butanoate metabolism
